Pathway: Glycerolipid metabolism - Lysobacter yananisis
KEGG pathway lya00561
Organism: Lysobacter yananisis (Prokaryotes > Bacteria > other Gammaproteobacteria > Lysobacter)
Derived from the reference map by orthology, which does not show that the pathway is active here.
Class: Metabolism > Lipid metabolism

Acylglycerol degradation (module M00098, partly present):
1) Triacylglycerol => 1,2-Diacyl-sn-glycerol. Triacylglycerol + H2O <=> 1,2-Diacyl-sn-glycerol + Fatty acid (R02250, EC 3.1.1.3). Catalysed by triacylglycerol lipase: RDV84_00935.
2) 1,2-Diacyl-sn-glycerol => 1-Acylglycerol. 1,2-Diacyl-sn-glycerol + H2O <=> 1-Acylglycerol + Fatty acid (R02687, EC 3.1.1.3). Catalysed by triacylglycerol lipase: RDV84_00935.
3) 1-Acylglycerol => Glycerol. Reaction R01351. No gene is listed for this step.

Further reactions:
- sn-Glycerol 3-phosphate => 1-Acyl-sn-glycerol 3-phosphate. sn-Glycerol 3-phosphate + Acyl-CoA <=> 1-Acyl-sn-glycerol 3-phosphate + CoA (R00851, EC 2.3.1.15). Catalysed by glycerol-3-phosphate O-acyltransferase: plsB (RDV84_05975).
- 1,2-Diacyl-sn-glycerol => Triacylglycerol. Triacylglycerol + CoA <=> 1,2-Diacyl-sn-glycerol + Acyl-CoA (R02251, EC 2.3.1.20). Catalysed by wax synthase / diacylglycerol O-acyltransferase: RDV84_19180.
- Glycerol => sn-Glycerol 3-phosphate. ATP + Glycerol <=> ADP + sn-Glycerol 3-phosphate (R00847, EC 2.7.1.30). Catalysed by glycerol kinase: glpK (RDV84_02480).
- Acyl phosphate + sn-Glycerol 3-phosphate => 1-Acyl-sn-glycerol 3-phosphate. Acyl phosphate + sn-Glycerol 3-phosphate <=> 1-Acyl-sn-glycerol 3-phosphate + Orthophosphate (R12241, EC 2.3.1.275). Catalysed by acyl phosphate:glycerol-3-phosphate acyltransferase: plsY (RDV84_11400).
- 1,2-Diacyl-sn-glycerol => Phosphatidate. ATP + 1,2-Diacyl-sn-glycerol <=> ADP + Phosphatidate (R02240, EC 2.7.1.107). Catalysed by diacylglycerol kinase (ATP): RDV84_13345.
- 1,2-Diacyl-sn-glycerol => 1,2-Diacyl-3-alpha-D-glucosyl-sn-glycerol. UDP-glucose + 1,2-Diacyl-sn-glycerol <=> UDP + 1,2-Diacyl-3-alpha-D-glucosyl-sn-glycerol (R10850, EC 2.4.1.337). Catalysed by 1,2-diacylglycerol 3-alpha-glucosyltransferase: RDV84_21770.
- D-Glycerate => 3-Phospho-D-glycerate. ATP + D-Glycerate <=> ADP + 3-Phospho-D-glycerate (R01514, EC 2.7.1.31). Catalysed by D-glycerate 3-kinase: RDV84_00955.
- Glycerol <=> D-Glyceraldehyde. Glycerol + NADP+ <=> D-Glyceraldehyde + NADPH + H+ (R01041, EC 1.1.1.2). Catalysed by alcohol dehydrogenase (NADP+): RDV84_03150.

Other genes on the map:
- RDV84_22010: lipase family protein
